Organism: Eucalyptus grandis
Source: MapMan bin assignment (PLAZA 5.0)

Genes assigned to this bin (1):
- LOC104426806 (protein disulfide-isomerase like 2-1)

MapMan bin: Protein modification > cysteine disulfide formation > endoplasmic reticulum > protein disulfide isomerase (PDI-S)
Identifier: 18.12.1.6
Parent bin: Protein modification > cysteine disulfide formation > endoplasmic reticulum
